Fatty acid degradation - Microbacterium oleivorans
KEGG pathway moo00071
Organism: Microbacterium oleivorans (Prokaryotes > Bacteria > Actinomycetota > Microbacterium)
Derived from the reference map by orthology, which does not show that the pathway is active here.
Class: Metabolism > Lipid metabolism

## beta-Oxidation (module M00087, partly present)
Step 1: Palmitoyl-CoA => trans-Hexadec-2-enoyl-CoA. Palmitoyl-CoA + FAD <=> trans-Hexadec-2-enoyl-CoA + FADH2 (R01279, EC 1.3.3.6, 1.3.8.7). Catalysed by acyl-CoA oxidase: mmgC_2 (BWL13_00192); acyl-CoA dehydrogenase: mmgC_1 (BWL13_00149).
Step 2: trans-Hexadec-2-enoyl-CoA <=> (S)-3-Hydroxyhexadecanoyl-CoA. (S)-3-Hydroxyhexadecanoyl-CoA <=> trans-Hexadec-2-enoyl-CoA + H2O (R04738, EC 4.2.1.17). Catalysed by enoyl-CoA hydratase: echA8_1 (BWL13_02550).
Step 3: (S)-3-Hydroxyhexadecanoyl-CoA <=> 3-Oxopalmitoyl-CoA. Reaction R04737. No gene is listed for this step.
Step 4: 3-Oxopalmitoyl-CoA <=> Tetradecanoyl-CoA + Acetyl-CoA. Tetradecanoyl-CoA + Acetyl-CoA <=> CoA + 3-Oxopalmitoyl-CoA (R03991, EC 2.3.1.16). Catalysed by acetyl-CoA acyltransferase: fadA (BWL13_01347).
Step 5: Tetradecanoyl-CoA => trans-Tetradec-2-enoyl-CoA. Tetradecanoyl-CoA + FAD <=> trans-Tetradec-2-enoyl-CoA + FADH2 (R03990, EC 1.3.3.6, 1.3.8.7). Catalysed by acyl-CoA oxidase: mmgC_2; acyl-CoA dehydrogenase: mmgC_1.
Step 6: trans-Tetradec-2-enoyl-CoA <=> (S)-3-Hydroxytetradecanoyl-CoA. (S)-3-Hydroxytetradecanoyl-CoA <=> trans-Tetradec-2-enoyl-CoA + H2O (R04740, EC 4.2.1.17). Catalysed by enoyl-CoA hydratase: echA8_1.
Step 7: (S)-3-Hydroxytetradecanoyl-CoA <=> 3-Oxotetradecanoyl-CoA. Reaction R04739. No gene is listed for this step.
Step 8: 3-Oxotetradecanoyl-CoA <=> Lauroyl-CoA + Acetyl-CoA. Lauroyl-CoA + Acetyl-CoA <=> CoA + 3-Oxotetradecanoyl-CoA (R03858, EC 2.3.1.16). Catalysed by acetyl-CoA acyltransferase: fadA.
Step 9: Lauroyl-CoA => 2-trans-Dodecenoyl-CoA. Lauroyl-CoA + FAD <=> 2-trans-Dodecenoyl-CoA + FADH2 (R03857, EC 1.3.3.6, 1.3.8.7). Catalysed by acyl-CoA oxidase: mmgC_2; acyl-CoA dehydrogenase: mmgC_1.
Step 10: 2-trans-Dodecenoyl-CoA <=> (S)-3-Hydroxydodecanoyl-CoA. (S)-3-Hydroxydodecanoyl-CoA <=> 2-trans-Dodecenoyl-CoA + H2O (R04170, EC 4.2.1.17). Catalysed by enoyl-CoA hydratase: echA8_1.
Step 11: (S)-3-Hydroxydodecanoyl-CoA <=> 3-Oxododecanoyl-CoA. Reaction R04741. No gene is listed for this step.
Step 12: 3-Oxododecanoyl-CoA <=> Decanoyl-CoA + Acetyl-CoA. Decanoyl-CoA + Acetyl-CoA <=> CoA + 3-Oxododecanoyl-CoA (R04742, EC 2.3.1.16). Catalysed by acetyl-CoA acyltransferase: fadA.
Step 13: Decanoyl-CoA => trans-Dec-2-enoyl-CoA. Decanoyl-CoA + FAD <=> trans-Dec-2-enoyl-CoA + FADH2 (R04754, EC 1.3.3.6, 1.3.8.7). Catalysed by acyl-CoA oxidase: mmgC_2; acyl-CoA dehydrogenase: mmgC_1.
Step 14: trans-Dec-2-enoyl-CoA <=> (S)-Hydroxydecanoyl-CoA. (S)-Hydroxydecanoyl-CoA <=> trans-Dec-2-enoyl-CoA + H2O (R04744, EC 4.2.1.17). Catalysed by enoyl-CoA hydratase: echA8_1.
Step 15: (S)-Hydroxydecanoyl-CoA <=> 3-Oxodecanoyl-CoA. Reaction R04743. No gene is listed for this step.
Step 16: 3-Oxodecanoyl-CoA <=> Octanoyl-CoA + Acetyl-CoA. Octanoyl-CoA + Acetyl-CoA <=> CoA + 3-Oxodecanoyl-CoA (R03778, EC 2.3.1.16). Catalysed by acetyl-CoA acyltransferase: fadA.
Step 17: Octanoyl-CoA => trans-Oct-2-enoyl-CoA. Octanoyl-CoA + FAD <=> trans-Oct-2-enoyl-CoA + FADH2 (R03777, EC 1.3.3.6, 1.3.8.7). Catalysed by acyl-CoA oxidase: mmgC_2; acyl-CoA dehydrogenase: mmgC_1.
Step 18: trans-Oct-2-enoyl-CoA <=> (S)-3-Hydroxyoctanoyl-CoA. (S)-3-Hydroxyoctanoyl-CoA <=> trans-Oct-2-enoyl-CoA + H2O (R04746, EC 4.2.1.17). Catalysed by enoyl-CoA hydratase: echA8_1.
Step 19: (S)-3-Hydroxyoctanoyl-CoA <=> 3-Oxooctanoyl-CoA. Reaction R04745. No gene is listed for this step.
Step 20: 3-Oxooctanoyl-CoA <=> Hexanoyl-CoA + Acetyl-CoA. Hexanoyl-CoA + Acetyl-CoA <=> CoA + 3-Oxooctanoyl-CoA (R04747, EC 2.3.1.16). Catalysed by acetyl-CoA acyltransferase: fadA.
Step 21: Hexanoyl-CoA => trans-Hex-2-enoyl-CoA. Hexanoyl-CoA + FAD <=> trans-Hex-2-enoyl-CoA + FADH2 (R04751, EC 1.3.3.6, 1.3.8.7). Catalysed by acyl-CoA oxidase: mmgC_2; acyl-CoA dehydrogenase: mmgC_1.
Step 22: trans-Hex-2-enoyl-CoA <=> (S)-Hydroxyhexanoyl-CoA. (S)-Hydroxyhexanoyl-CoA <=> trans-Hex-2-enoyl-CoA + H2O (R04749, EC 4.2.1.17). Catalysed by enoyl-CoA hydratase: echA8_1.
Step 23: (S)-Hydroxyhexanoyl-CoA <=> 3-Oxohexanoyl-CoA. Reaction R04748. No gene is listed for this step.
Step 24: 3-Oxohexanoyl-CoA <=> Butanoyl-CoA + Acetyl-CoA. Acetyl-CoA + Butanoyl-CoA <=> CoA + 3-Oxohexanoyl-CoA (R01177, EC 2.3.1.16, 2.3.1.9). Catalysed by acetyl-CoA C-acetyltransferase: BWL13_01591, bktB (BWL13_02552); acetyl-CoA acyltransferase: fadA.
Step 25: Butanoyl-CoA => Crotonoyl-CoA. Butanoyl-CoA + FAD <=> FADH2 + Crotonoyl-CoA (R01175, EC 1.3.3.6, 1.3.8.7). Catalysed by acyl-CoA oxidase: mmgC_2; acyl-CoA dehydrogenase: mmgC_1.
Step 26: Crotonoyl-CoA <=> (S)-3-Hydroxybutanoyl-CoA. (S)-3-Hydroxybutanoyl-CoA <=> Crotonoyl-CoA + H2O (R03026, EC 4.2.1.17). Catalysed by enoyl-CoA hydratase: echA8_1.
Step 27: (S)-3-Hydroxybutanoyl-CoA <=> Acetoacetyl-CoA. Reaction R01975. No gene is listed for this step.
Step 28: Acetoacetyl-CoA <=> Acetyl-CoA. 2 Acetyl-CoA <=> CoA + Acetoacetyl-CoA (R00238, EC 2.3.1.16, 2.3.1.9). Catalysed by acetyl-CoA C-acetyltransferase: BWL13_01591, bktB; acetyl-CoA acyltransferase: fadA.

## Further reactions
Hexadecanoic acid <=> Palmitoyl-CoA. ATP + Hexadecanoic acid + CoA <=> AMP + Palmitoyl-CoA + Diphosphate (R01280, EC 6.2.1.3). Catalysed by long-chain-fatty-acid---CoA ligase: fadD_1 (BWL13_00509), BWL13_00515, BWL13_01030, fadD_2 (BWL13_01499).
Glutaryl-CoA => Crotonoyl-CoA. Glutaryl-CoA + FAD <=> FADH2 + Crotonoyl-CoA + CO2 (R02487, EC 1.3.8.6). Catalysed by glutaryl-CoA dehydrogenase: BWL13_02366.
Primary alcohol <=> Aldehyde. Primary alcohol + NAD+ <=> Aldehyde + NADH + H+ (R00623, EC 1.1.1.1). Catalysed by alcohol dehydrogenase, propanol-preferring: adh (BWL13_01364).
Oxidized rubredoxin => Reduced rubredoxin. 2 Reduced rubredoxin + NAD+ + H+ <=> 2 Oxidized rubredoxin + NADH (R02000, EC 1.18.1.3). Catalysed by 3-phenylpropionate/trans-cinnamate dioxygenase ferredoxin reductase component: camA (BWL13_00818).

## Modules complete in this genome
beta-Oxidation, acyl-CoA synthesis (M00086)
